AGORA2 Gracilibacillus massiliensis DSM 29726: Vitamin B2 metabolism
Organism: Gracilibacillus massiliensis DSM 29726
13 reactions and 12 genes.
Reactions are grouped by the subsystem they have in other AGORA2 strains.

1. 3,4-Dihydroxy-2-butanone-4-phosphate synthase, EC 4.1.99.12
   D-ribulose 5-phosphate(2-) → 3,4-dihydroxy-2-butanone 4-phosphate + Formate + proton  (cytoplasm)
   Genes: BN3107_RS01160

2. riboflavin synthase, EC 2.5.1.9
   4-(1-D-Ribitylamino)-5-aminouracil + 3,4-dihydroxy-2-butanone 4-phosphate → 6,7-Dimethyl-8-(1-D-ribityl)lumazine + 2 Water + hydrogenphosphate  (cytoplasm)
   Genes: BN3107_RS01155

3. riboflavin synthase, EC 2.5.1.9
   2 6,7-Dimethyl-8-(1-D-ribityl)lumazine → 4-(1-D-Ribitylamino)-5-aminouracil + Riboflavin  (cytoplasm)
   Genes: BN3107_RS01165

4. Riboflavin Kinase, EC 2.7.1.26
   ATP + Riboflavin → ADP + FMN + proton  (cytoplasm)
   Genes: BN3107_RS11505

5. FMN Adenylyltransferase, EC 2.7.7.2
   ATP + FMN + proton → Flavin adenine dinucleotide oxidized + Diphosphate  (cytoplasm)
   Genes: BN3107_RS11505

6. FMN reductase, EC 1.5.1.29
   FMN + proton + Nicotinamide adenine dinucleotide phosphate - reduced → Reduced FMN + Nicotinamide adenine dinucleotide phosphate  (cytoplasm)
   Genes: BN3107_RS14855

7. Ferroxidase, EC 1.16.3.1
   4 Fe2+ + 4 proton + O2 → 4 Fe3+ + 2 Water  (cytoplasm)
   Genes: BN3107_RS18780

8. GTP cyclohydrolase II, EC 3.5.4.25
   GTP + 3 Water → 2,5-Diamino-6-hydroxy-4-(5-phosphoribosylamino)-pyrimidine + Formate + 2 proton + Diphosphate  (cytoplasm)
   Genes: BN3107_RS01160

9. diaminohydroxyphosphoribosylaminopyrimidine deaminase, EC 3.5.4.26
   2,5-Diamino-6-hydroxy-4-(5-phosphoribosylamino)-pyrimidine + Water + proton → 5-Amino-6-(5-phosphoribosylamino)uracil + Ammonium  (cytoplasm)
   Genes: BN3107_RS01170

10. 5-amino-6-(5-phosphoribosylamino)uracil reductase, EC 1.1.1.193
   5-Amino-6-(5-phosphoribosylamino)uracil + proton + Nicotinamide adenine dinucleotide phosphate - reduced → 5-Amino-6-(5-phosphoribitylamino)uracil + Nicotinamide adenine dinucleotide phosphate  (cytoplasm)
   Genes: BN3107_RS01170

11. pyrimidine phosphatase, EC 3.1.3.-
   5-Amino-6-(5-phosphoribitylamino)uracil + Water → 4-(1-D-Ribitylamino)-5-aminouracil + hydrogenphosphate  (cytoplasm)
   Genes: BN3107_RS02585

12. GTP diphosphokinase, EC 2.7.6.5
   ATP + GTP → AMP + Guanosine 3-diphosphate 5-triphosphate + proton  (cytoplasm)
   Genes: BN3107_RS09360 or BN3107_RS08925 or BN3107_RS13260

13. 5-Nucleotidase (dTMP), EC 3.1.3.35, 3.1.3.5, 3.1.3.89
   Water + NMN → hydrogenphosphate + N-Ribosylnicotinamide  (cytoplasm)
   Genes: BN3107_RS04185

Genes: BN3107_RS01170, BN3107_RS01160, BN3107_RS18780, BN3107_RS11505, BN3107_RS14855, BN3107_RS09360, BN3107_RS08925, BN3107_RS13260, BN3107_RS04185, BN3107_RS02585, BN3107_RS01155, BN3107_RS01165